Gut microbiome atlas model msp_0997: Folate biosynthesis
Organism: unclassified Prevotella (metagenomic species pangenome msp_0997)
11 reactions.
The model file names no subsystems; reactions are grouped by the subsystem or pathway that their identifiers have in BiGG, VMH, KEGG or MetaCyc, so a group may be only a fragment of its pathway.

- H2O + GTP => Formamidopyrimidine nucleoside triphosphate in the cytosol. GTP 7,8-8,9-dihydrolase (EC 3.5.4.16), no gene assigned.
- H2O + Formamidopyrimidine nucleoside triphosphate <=> Formate + H+ + 2,5-Diaminopyrimidine nucleoside triphosphate in the cytosol. Formamidopyrimidine nucleoside triphosphate 7,8-8,9-dihydrolase (EC 3.5.4.16), no gene assigned.
- 2,5-Diaminopyrimidine nucleoside triphosphate <=> 2,5-Diamino-6-(5'-triphosphoryl-3',4'-trihydroxy-2'-oxopentyl)- amino-4-oxopyrimidine in the cytosol. GTP 7,8-8,9-dihydrolase (EC 3.5.4.16, 6.-.-.-), no gene assigned.
- 2,5-Diamino-6-(5'-triphosphoryl-3',4'-trihydroxy-2'-oxopentyl)- amino-4-oxopyrimidine => H2O + 7,8-Dihydroneopterin 3'-triphosphate in the cytosol. 2-Amino-4-hydroxy-6-(erythro-1,2,3-trihydroxypropyl) (EC 3.5.4.16), no gene assigned.
- 7,8-Dihydroneopterin 3'-triphosphate <=> H+ + Triphosphate + 6-Pyruvoyltetrahydropterin in the cytosol. 2-Amino-4-hydroxy-6-(erythro-1,2,3-trihydroxypropyl) (EC 4.2.3.12), no gene assigned.
- 3 H2O + 7,8-Dihydroneopterin 3'-triphosphate => 3 Phosphate + 3 H+ + Dihydroneopterin in the cytosol. 2-Amino-4-hydroxy-6-(erythro-1,2,3-trihydroxypropyl) (EC 3.1.3.1), no gene assigned.
- ATP + L-Glutamate + Tetrahydrofolate => ADP + Phosphate + H+ + THF-L-glutamate in the cytosol. Tetrahydrofolate:L-glutamate gamma-ligase (ADP-forming) (EC 6.3.2.17), no gene assigned.
- ABEE + 6-hydroxymethyl dihydropterin => H2O + Dihydropteroate in the cytosol. 2-Amino-4-hydroxy-6-hydroxymethyl-7,8-dihydropteridine:4- (EC 2.5.1.15), no gene assigned.
- ATP + L-Glutamate + Dihydropteroate => ADP + Phosphate + H+ + Dihydrofolate in the cytosol. 7,8-dihydropteroate:L-glutamate ligase (ADP-forming) (EC 6.3.2.12, 6.3.2.17), no gene assigned.
- ATP + 6-hydroxymethyl dihydropterin => AMP + 2-Amino-4-hydroxy-6-hydroxymethyl-7-8-dihydropteridinediphosphate in the cytosol. ATP:2-amino-4-hydroxy-6-hydroxymethyl-7,8-dihydropteridine (EC 2.7.6.3), no gene assigned.
- ABEE + 2-Amino-4-hydroxy-6-hydroxymethyl-7-8-dihydropteridinediphosphate => PPi + Dihydropteroate in the cytosol. 2-Amino-4-hydroxy-6-hydroxymethyl-7,8-dihydropteridine- (EC 2.5.1.15), no gene assigned.